One subsystem of EMBL GEMs Buchnera aphidicola str Sg Schizaphis graminum, a genome-scale metabolic model of Buchnera aphidicola str Sg Schizaphis graminum: 209 reactions and 3 genes.
The model file names no subsystems; reactions are grouped by the subsystem or pathway that their identifiers have in BiGG, VMH, KEGG or MetaCyc, so a group may be only a fragment of its pathway.

- (R)-Propane-1,2-diol [extracellular space] <-> (R)-Propane-1,2-diol [periplasm]. (R)-Propane-1,2-diol transport via diffusion (extracellular to periplasm), encoded by WP_011053867.1.
- (S)-Propane-1,2-diol [extracellular space] <-> (S)-Propane-1,2-diol [periplasm]. (S)-Propane-1,2-diol transport via diffusion (extracellular to periplasm), encoded by WP_011053867.1.
- 2',3'-Cyclic AMP [extracellular space] <-> 2',3'-Cyclic AMP [periplasm]. 23cAMP transport via diffusion (extracellular to periplasm), encoded by WP_011053867.1.
- 2',3'-Cyclic CMP [extracellular space] <-> 2',3'-Cyclic CMP [periplasm]. 23cCMP transport via diffusion (extracellular to periplasm), encoded by WP_011053867.1.
- 2',3'-Cyclic GMP [extracellular space] <-> 2',3'-Cyclic GMP [periplasm]. 23cGMP transport via diffusion (extracellular to periplasm), encoded by WP_011053867.1.
- 2',3'-Cyclic UMP [extracellular space] <-> 2',3'-Cyclic UMP [periplasm]. 23cUMP transport via diffusion (extracellular to periplasm), encoded by WP_011053867.1.
- Meso-2,6-Diaminoheptanedioate [extracellular space] <-> Meso-2,6-Diaminoheptanedioate [periplasm]. Meso-2,6-Diaminoheptanedioate transport via diffusion (extracellular to periplasm), encoded by WP_011053867.1.
- D-Glycerate 2-phosphate [extracellular space] <-> D-Glycerate 2-phosphate [periplasm]. D Glycerate 2 phosphate transport via diffusion extracellular to periplasm, encoded by WP_011053867.1.
- 3,4-Dihydroxyphenylacetaldehyde [extracellular space] <-> 3,4-Dihydroxyphenylacetaldehyde [periplasm]. Dihydroxyphenylacetaldehyde transport via diffusion (extracellular to periplasm), encoded by WP_011053867.1.
- 3'-AMP [extracellular space] <-> 3'-AMP [periplasm]. 3AMP transport via diffusion (extracellular to periplasm), encoded by WP_011053867.1.
- 3'-cmp [extracellular space] <-> 3'-cmp [periplasm]. 3CMP transport via diffusion (extracellular to periplasm), encoded by WP_011053867.1.
- 3'-GMP [extracellular space] <-> 3'-GMP [periplasm]. 3GMP transport via diffusion (extracellular to periplasm), encoded by WP_011053867.1.
- L-alanine-D-glutamate-meso-2,6-diaminoheptanedioate [extracellular space] <-> L-alanine-D-glutamate-meso-2,6-diaminoheptanedioate [periplasm]. LalaDgluMdap (tripeptide) transport via diffusion (extracellular to periplasm), encoded by WP_011053867.1.
- 3-Phospho-D-glycerate [extracellular space] <-> 3-Phospho-D-glycerate [periplasm]. 3 Phospho D glycerate transport via diffusion extracellular to periplasm, encoded by WP_011053867.1.
- 3'-UMP [extracellular space] <-> 3'-UMP [periplasm]. 3UMP transport via diffusion (extracellular to periplasm), encoded by WP_011053867.1.
- 4-Hydroxyphenylacetaldehyde [extracellular space] <-> 4-Hydroxyphenylacetaldehyde [periplasm]. 4-hydroxyphenylacetaldehyde transport via diffusion (extracellular to periplasm), encoded by WP_011053867.1.
- L-alanine-D-glutamate-meso-2,6-diaminoheptanedioate-D-alanine [extracellular space] <-> L-alanine-D-glutamate-meso-2,6-diaminoheptanedioate-D-alanine [periplasm]. LalaDgluMdapDala (pentapeptide) transport via diffusion (extracellular to periplasm), encoded by WP_011053867.1.
- 5-Dehydro-D-gluconate [extracellular space] <-> 5-Dehydro-D-gluconate [periplasm]. 5-Dehydro-D-gluconate transport via diffusion (extracellular to periplasm), encoded by WP_011053867.1.
- 5-Methylthio-D-ribose [extracellular space] <-> 5-Methylthio-D-ribose [periplasm]. 5-Methylthio-D-ribose transport via proton diffusion (extracellular to periplasm), encoded by WP_011053867.1.
- 4-Aminobutanoate [extracellular space] <-> 4-Aminobutanoate [periplasm]. 4-aminobutyrate transport via diffusion (extracellular to periplasm), encoded by WP_011053867.1.
- Acetoacetate [extracellular space] <-> Acetoacetate [periplasm]. Acetoacetate transport via diffusion (extracellular to periplasm), encoded by WP_011053867.1.
- Acetaldehyde [extracellular space] <-> Acetaldehyde [periplasm]. Acetaldehyde transport via diffusion (extracellular to periplasm), encoded by WP_011053867.1.
- N-Acetyl-D-galactosamine 1-phosphate [extracellular space] <-> N-Acetyl-D-galactosamine 1-phosphate [periplasm]. N-acetyl-D-galactosamine 1-phosphate transport via diffusion (extracellular to periplasm), encoded by WP_011053867.1.
- N-Acetyl-D-galactosamine [extracellular space] <-> N-Acetyl-D-galactosamine [periplasm]. N-acetyl-D-galactosamine transport via diffusion (extracellular to periplasm), encoded by WP_011053867.1.
- N-Acetyl-D-glucosamine 1-phosphate [extracellular space] <-> N-Acetyl-D-glucosamine 1-phosphate [periplasm]. N-acetyl-D-glucosamine 1-phosphate transport via diffusion (extracellular to periplasm), encoded by WP_011053867.1.
- N-Acetyl-D-glucosamine [extracellular space] <-> N-Acetyl-D-glucosamine [periplasm]. N-Acetyl-D-glucosamine transport via diffusion (extracellular to periplasm), encoded by WP_011053867.1.
- O-Acetyl-L-serine [extracellular space] <-> O-Acetyl-L-serine [periplasm]. O-Acetyl-L-serine transport via diffusion (extracellular to periplasm), encoded by WP_011053867.1.
- Acetate [extracellular space] <-> Acetate [periplasm]. Acetate transport via diffusion (extracellular to periplasm), encoded by WP_011053867.1.
- Adenine [extracellular space] <-> Adenine [periplasm]. Adenine transport via diffusion (extracellular to periplasm), encoded by WP_011053867.1.
- Agmatine [extracellular space] <-> Agmatine [periplasm]. Agmatine transport via diffusion (extracellular to periplasm), encoded by WP_011053867.1.
- Aminoimidazole-riboside [extracellular space] <-> Aminoimidazole-riboside [periplasm]. Aminoimidazole riboside transport via diffusion extracellular to periplasm, encoded by WP_011053867.1.
- 2-Oxoglutarate [extracellular space] <-> 2-Oxoglutarate [periplasm]. Alpha-ketoglutarate transport via diffusion (extracellular to periplasm), encoded by WP_011053867.1.
- D-Alanyl-D-alanine [extracellular space] <-> D-Alanyl-D-alanine [periplasm]. D-alanyl-D-alanine (DalaDala) transport via diffusion (extracellular to periplasm), encoded by WP_011053867.1.
- L-Alanine [extracellular space] <-> L-Alanine [periplasm]. L-alanine transport via diffusion (extracellular to periplasm), encoded by WP_011053867.1.
- Allantoin [extracellular space] <-> Allantoin [periplasm]. Allantoin transport via diffusion (extracellular to periplasm), encoded by WP_011053867.1.
- N-Acetyl-D-glucosamine(anhydrous)N-Acetylmuramic acid [extracellular space] <-> N-Acetyl-D-glucosamine(anhydrous)N-Acetylmuramic acid [periplasm]. GlcNAc-anhMurNAc transport via diffusion (extracellular to periplasm), encoded by WP_011053867.1.
- L-Arabinose [extracellular space] <-> L-Arabinose [periplasm]. L-arabinose transport via diffusion (extracellular to periplasm), encoded by WP_011053867.1.
- L-Arginine [extracellular space] <-> L-Arginine [periplasm]. L-arginine transport via diffusion (extracellular to periplasm), encoded by WP_011053867.1.
- L-Asparagine [extracellular space] <-> L-Asparagine [periplasm]. L-asparagine transport via diffusion (extracellular to periplasm), encoded by WP_011053867.1.
- L-Aspartate [extracellular space] <-> L-Aspartate [periplasm]. L-aspartate transport via diffusion (extracellular to periplasm), encoded by WP_011053867.1.
- Beta-Alanine [extracellular space] <-> Beta-Alanine [periplasm]. Beta-alanine transport via diffusion (extracellular to periplasm), encoded by WP_011053867.1.
- Butyrate (n-C4:0) [extracellular space] <-> Butyrate (n-C4:0) [periplasm]. Butyrate transport via diffusion (extracellular to periplasm), encoded by WP_011053867.1.
- Calcium [extracellular space] <-> Calcium [periplasm]. Calcium (Ca+2) transport via diffusion (extracellular to periplasm) (EC 3.6.3.8), encoded by WP_011053867.1.
- Cys-Gly [extracellular space] <-> Cys-Gly [periplasm]. L-Cysteinylglycine transport via diffusion (extracellular to periplasm), encoded by WP_011053867.1.
- Choline [extracellular space] <-> Choline [periplasm]. Choline transport via diffusion (extracellular to periplasm), encoded by WP_011053867.1.
- N,N'-diacetylchitobiose [extracellular space] <-> N,N'-diacetylchitobiose [periplasm]. Chitobiose transport via diffusion (extracellular to periplasm), encoded by WP_011053867.1.
- Citrate [extracellular space] <-> Citrate [periplasm]. Citrate transport via diffusion (extracellular to periplasm), encoded by WP_011053867.1.
- Chloride [extracellular space] <-> Chloride [periplasm]. Chloride (Cl-1) transport via diffusion (extracellular to periplasm), encoded by WP_011053867.1.
- CMP [extracellular space] <-> CMP [periplasm]. CMP transport via diffusion (extracellular to periplasm), encoded by WP_011053867.1.
- CO2 [extracellular space] <-> CO2 [periplasm]. CO2 transport via diffusion (extracellular to periplasm), encoded by WP_011053867.1.
- Co2+ [extracellular space] <-> Co2+ [periplasm]. Cobalt (Co+2) transport via diffusion (extracellular to periplasm), encoded by WP_011053867.1.
- Cytosine [extracellular space] <-> Cytosine [periplasm]. Cytosine transport via diffusion (extracellular to periplasm), encoded by WP_011053867.1.
- Cu2+ [extracellular space] <-> Cu2+ [periplasm]. Copper (Cu+2) transport via diffusion (extracellular to periplasm), encoded by WP_011053867.1.
- Cu+ [extracellular space] <-> Cu+ [periplasm]. Copper (Cu+1) transport via diffusion (extracellular to periplasm), encoded by WP_011053867.1.
- Hydrogen cyanide [extracellular space] <-> Hydrogen cyanide [periplasm]. Cyanide transport via diffusion (extracellular to periplasm), encoded by WP_011053867.1.
- L-Cysteine [extracellular space] <-> L-Cysteine [periplasm]. L-cysteine transport via diffusion (extracellular to periplasm), encoded by WP_011053867.1.
- Cytidine [extracellular space] <-> Cytidine [periplasm]. Cytidine transport via diffusion (extracellular to periplasm), encoded by WP_011053867.1.
- D-Alanine [extracellular space] <-> D-Alanine [periplasm]. D-Alanine transport via diffusion (extracellular to periplasm), encoded by WP_011053867.1.
- D Arabinose [extracellular space] <-> D Arabinose [periplasm]. D-arabinose transport via diffusion (extracellular to periplasm), encoded by WP_011053867.1.
- 2-Dehydro-3-deoxy-D-gluconate [extracellular space] <-> 2-Dehydro-3-deoxy-D-gluconate [periplasm]. 2-dehydro-3-deoxy-D-gluconate transport via diffusion (extracellular to periplasm), encoded by WP_011053867.1.
- DGMP [extracellular space] <-> DGMP [periplasm]. DGMP transport via diffusion (extracellular to periplasm), encoded by WP_011053867.1.
- Deoxyguanosine [extracellular space] <-> Deoxyguanosine [periplasm]. Deoxyguanosine transport via diffusion (extracellular to periplasm), encoded by WP_011053867.1.
- Dihydroxyacetone [extracellular space] <-> Dihydroxyacetone [periplasm]. Dihydroxyacetone transport via diffusion (extracellular to periplasm), encoded by WP_011053867.1.
- DIMP [extracellular space] <-> DIMP [periplasm]. DIMP transport via diffusion (extracellular to periplasm), encoded by WP_011053867.1.
- Deoxyinosine [extracellular space] <-> Deoxyinosine [periplasm]. Deoxyinosine transport via diffusion (extracellular to periplasm), encoded by WP_011053867.1.
- D-Lactate [extracellular space] <-> D-Lactate [periplasm]. D-lactate transport via diffusion (extracellular to periplasm), encoded by WP_011053867.1.
- Dimethyl sulfoxide [extracellular space] <-> Dimethyl sulfoxide [periplasm]. Dimethyl sulfoxide transport via diffusion (extracellular to periplasm), encoded by WP_011053867.1.
- Dimethyl sulfide [extracellular space] <-> Dimethyl sulfide [periplasm]. Dimethyl sulfide transport via diffusion (extracellular to periplasm), encoded by WP_011053867.1.
- Dopamine [extracellular space] <-> Dopamine [periplasm]. Dopamine transport via diffusion (extracellular to periplasm), encoded by WP_011053867.1.
- Deoxyribose [extracellular space] <-> Deoxyribose [periplasm]. Deoxyribose transport via diffusion extracellular to periplasm, encoded by WP_011053867.1.
- DTMP [extracellular space] <-> DTMP [periplasm]. DTMP transport via diffusion (extracellular to periplasm), encoded by WP_011053867.1.
- Ethanolamine [extracellular space] <-> Ethanolamine [periplasm]. Ethanolamine transport via diffusion (extracellular), encoded by WP_011053867.1.
- Ethanol [extracellular space] <-> Ethanol [periplasm]. Ethanol transport via diffusion (extracellular to periplasm), encoded by WP_011053867.1.
- D-Fructose 6-phosphate [extracellular space] <-> D-Fructose 6-phosphate [periplasm]. Fructose 6-phosphate transport via diffusion (extracellular to periplasm), encoded by WP_011053867.1.
- Formaldehyde [extracellular space] <-> Formaldehyde [periplasm]. Formaldehyde transport via diffusion (extracellular to periplasm), encoded by WP_011053867.1.
- Fe2+ [extracellular space] <-> Fe2+ [periplasm]. Iron (II) transport via diffusion (extracellular to periplasm), encoded by WP_011053867.1.
- Fe3+ [extracellular space] <-> Fe3+ [periplasm]. Iron (III) transport via diffusion (extracellular to periplasm), encoded by WP_011053867.1.
- Formamide [extracellular space] <-> Formamide [periplasm]. Formamide transport via diffusion extracellular to periplasm, encoded by WP_011053867.1.
- Formate [extracellular space] <-> Formate [periplasm]. Formate transport via diffusion (extracellular to periplasm), encoded by WP_011053867.1.
- D-Fructose [extracellular space] <-> D-Fructose [periplasm]. D-fructose transport via diffusion (extracellular to periplasm), encoded by WP_011053867.1.
- D-Fructuronate [extracellular space] <-> D-Fructuronate [periplasm]. D-fructuronate transport via diffusion (extracellular), encoded by WP_011053867.1.
- L-Fucose [extracellular space] <-> L-Fucose [periplasm]. L-fucose transport via diffusion (extracellular to periplasm), encoded by WP_011053867.1.
- Fumarate [extracellular space] <-> Fumarate [periplasm]. Fumarate transport via diffusion (extracellular to periplasm), encoded by WP_011053867.1.
- D-Glucose 1-phosphate [extracellular space] <-> D-Glucose 1-phosphate [periplasm]. D-glucose 1-phosphate transport via diffusion, encoded by WP_011053867.1.
- Sn-Glycero-3-phosphocholine [extracellular space] <-> Sn-Glycero-3-phosphocholine [periplasm]. Glycero-3-phosphocholine transport via diffusion (extracellular to periplasm), encoded by WP_011053867.1.
- Sn-Glycero-3-phosphoethanolamine [extracellular space] <-> Sn-Glycero-3-phosphoethanolamine [periplasm]. Glycero-3-phosphoethanolamine transport via diffusion (extracellular to periplasm), encoded by WP_011053867.1.
- Sn-Glycero-3-phospho-1-inositol [extracellular space] <-> Sn-Glycero-3-phospho-1-inositol [periplasm]. Glycero-3-phospho-1-inositol transport via diffusion (extracellular to periplasm), encoded by WP_011053867.1.
- Glycerophosphoserine [extracellular space] <-> Glycerophosphoserine [periplasm]. Glycerophosphserine transport via diffusion (extracellular to periplasm), encoded by WP_011053867.1.
- D-Glucose 6-phosphate [extracellular space] <-> D-Glucose 6-phosphate [periplasm]. Glucose 6-phosphate transport via diffusion (extracellular to periplasm), encoded by WP_011053867.1.
- Alpha-D-Galactose 1-phosphate [extracellular space] <-> Alpha-D-Galactose 1-phosphate [periplasm]. D-galactose 1-phosphate transport via diffusion (extracellular to periplasm), encoded by WP_011053867.1.
- Beta D-Galactose [extracellular space] <-> Beta D-Galactose [periplasm]. Beta D-galactose transport via diffusion (extracellular to periplasm), encoded by WP_011053867.1.
- D-Galactarate [extracellular space] <-> D-Galactarate [periplasm]. D-galactarte transport via diffusion (extracellular to periplasm), encoded by WP_011053867.1.
- D-Galactose [extracellular space] <-> D-Galactose [periplasm]. D-galactose transport via diffusion (extracellular to periplasm), encoded by WP_011053867.1.
- Galactitol [extracellular space] <-> Galactitol [periplasm]. Galactitol transport via diffusion (extracellular to periplasm), encoded by WP_011053867.1.
- D-Galacturonate [extracellular space] <-> D-Galacturonate [periplasm]. D-galacturonate transport via diffusion (extracellular to periplasm), encoded by WP_011053867.1.
- D-Glucosamine 6-phosphate [extracellular space] <-> D-Glucosamine 6-phosphate [periplasm]. D-glucosamine 6-phosphate transport via diffusion (extracellular to periplasm), encoded by WP_011053867.1.
- D-Glucosamine [extracellular space] <-> D-Glucosamine [periplasm]. D-glucosamine transport via diffusion (extracellular to periplasm), encoded by WP_011053867.1.
- GDP [extracellular space] <-> GDP [periplasm]. GDP transport via diffusion (extracellular to periplasm), encoded by WP_011053867.1.
- D-Gluconate [extracellular space] <-> D-Gluconate [periplasm]. D-gluconate transport via diffusion (extracellular to periplasm), encoded by WP_011053867.1.
- D-Glucarate [extracellular space] <-> D-Glucarate [periplasm]. D-glucarate transport via diffusion (extracellular to periplasm), encoded by WP_011053867.1.
- D-Glucose [extracellular space] <-> D-Glucose [periplasm]. Glucose transport via diffusion (extracellular to periplasm), encoded by WP_011053867.1.
- D-Glucuronate 1-phosphate [extracellular space] <-> D-Glucuronate 1-phosphate [periplasm]. D-glucuronate 1-phosphate transport via diffusion (extracellular to periplasm), encoded by WP_011053867.1.
- D-Glucuronate [extracellular space] <-> D-Glucuronate [periplasm]. D-glucuronat transport via diffusion (extracellular to periplasm), encoded by WP_011053867.1.
- L-Glutamine [extracellular space] <-> L-Glutamine [periplasm]. L-glutamine transport via diffusion (extracellular to periplasm), encoded by WP_011053867.1.
- L-Glutamate [extracellular space] <-> L-Glutamate [periplasm]. L-glutamate transport via diffusion (extracellular to periplasm), encoded by WP_011053867.1.
- D-Glyceraldehyde [extracellular space] <-> D-Glyceraldehyde [periplasm]. Glyceraldehyde transport via diffusion (extracellular to periplasm), encoded by WP_011053867.1.
- Glycine betaine [extracellular space] <-> Glycine betaine [periplasm]. Glycine betaine transport via diffusion (extracellular to periplasm), encoded by WP_011053867.1.
- Glycerol 2-phosphate [extracellular space] <-> Glycerol 2-phosphate [periplasm]. Glycerol-2-phosphate transport via diffusion (extracellular to periplasm), encoded by WP_011053867.1.
- Glycerol 3-phosphate [extracellular space] <-> Glycerol 3-phosphate [periplasm]. Glycerol-3-phosphate transport via diffusion (extracellular to periplasm), encoded by WP_011053867.1.
- (R)-Glycerate [extracellular space] <-> (R)-Glycerate [periplasm]. D-glycerate transport via diffusion (extracellular to periplasm), encoded by WP_011053867.1.
- Glycolate [extracellular space] <-> Glycolate [periplasm]. Glycolate transport via diffusion (extracellular to periplasm), encoded by WP_011053867.1.
- Glycerol [extracellular space] <-> Glycerol [periplasm]. Glycerol transport via diffusion (extracellular to periplasm), encoded by WP_011053867.1.
- Glycine [extracellular space] <-> Glycine [periplasm]. Glycine transport via diffusion (extracellular to periplasm), encoded by WP_011053867.1.
- GMP [extracellular space] <-> GMP [periplasm]. GMP transport via diffusion (extracellular to periplasm), encoded by WP_011053867.1.
- Guanosine [extracellular space] <-> Guanosine [periplasm]. Guanosine transport via diffusion (extracellular to periplasm), encoded by WP_011053867.1.
- Reduced glutathione [extracellular space] <-> Reduced glutathione [periplasm]. Glutathione transport via diffusion (extracellular to periplasm), encoded by WP_011053867.1.
- GTP [extracellular space] <-> GTP [periplasm]. GTP transport via diffusion (extracellular to periplasm), encoded by WP_011053867.1.
- Hydrogen peroxide [extracellular space] <-> Hydrogen peroxide [periplasm]. Hydrogen peroxide transport via diffusion (external), encoded by WP_011053867.1.
- H2O [extracellular space] <-> H2O [periplasm]. H2O transport via diffusion (extracellular to periplasm), encoded by WP_011053841.1 or WP_011053867.1 (can also be spontaneous).
- Hydrogen sulfide [extracellular space] <-> Hydrogen sulfide [periplasm]. H2s transport via diffusion (extracellular to periplasm), encoded by WP_011053867.1.
- H2 [extracellular space] <-> H2 [periplasm]. Hydrogen transport via diffusion (extracellular to periplasm), encoded by WP_011053867.1.
- 3-hydroxycinnamic acid [extracellular space] <-> 3-hydroxycinnamic acid [periplasm]. 3-hydroxycinnamic acid transport via diffusion (extracellular to periplasm), encoded by WP_011053867.1.
- L-Histidine [extracellular space] <-> L-Histidine [periplasm]. L-histidine transport via diffusion (extracellular to periplasm), encoded by WP_011053867.1.
- L-Homoserine [extracellular space] <-> L-Homoserine [periplasm]. L-homoserine transport via diffusion (extracellular to periplasm), encoded by WP_011053867.1.
- 3-(3-hydroxy-phenyl)propionate [extracellular space] <-> 3-(3-hydroxy-phenyl)propionate [periplasm]. 3-(3-hydroxyphenyl)propionate transport via diffusion (extracellular to periplasm), encoded by WP_011053867.1.
- H+ [extracellular space] <-> H+ [periplasm]. Proton transport via diffusion (extracellular to periplasm), encoded by WP_011053867.1.
- Hexanoate (n-C6:0) [extracellular space] <-> Hexanoate (n-C6:0) [periplasm]. Hexanoate transport via diffusion (extracellular to periplasm), encoded by WP_011053867.1.
- Hypoxanthine [extracellular space] <-> Hypoxanthine [periplasm]. Hypoxanthine transport via diffusion (extracellular to periplasm), encoded by WP_011053867.1.
- Isocitrate [extracellular space] <-> Isocitrate [periplasm]. Citrate transport via diffusion extracellular to periplasm, encoded by WP_011053867.1.
- L-Idonate [extracellular space] <-> L-Idonate [periplasm]. L-idonate transport via diffusion (extracellular to periplasm), encoded by WP_011053867.1.
- L-Isoleucine [extracellular space] <-> L-Isoleucine [periplasm]. L-isoleucine transport via diffusion (extracellular to periplasm), encoded by WP_011053867.1.
- Indole [extracellular space] <-> Indole [periplasm]. Indole transport via diffusion (extracellular to periplasm), encoded by WP_011053867.1.
- Myo-Inositol [extracellular space] <-> Myo-Inositol [periplasm]. Inositol transport via diffusion (extracellular to periplasm), encoded by WP_011053867.1.
- Potassium [extracellular space] <-> Potassium [periplasm]. Potassium transport via diffusion (extracellular to periplasm), encoded by WP_011053867.1.
- Lactose [extracellular space] <-> Lactose [periplasm]. Lactose transport via diffusion (extracellular to periplasm), encoded by WP_011053867.1.
- L-Leucine [extracellular space] <-> L-Leucine [periplasm]. L-leucine transport via diffusion (extracellular to periplasm), encoded by WP_011053867.1.
- L-Lactate [extracellular space] <-> L-Lactate [periplasm]. L-lactate transport via diffusion (extracellular to periplasm), encoded by WP_011053867.1.
- L-Lysine [extracellular space] <-> L-Lysine [periplasm]. L-lysine transport via diffusion (extracellular to periplasm), encoded by WP_011053867.1.
- L-Malate [extracellular space] <-> L-Malate [periplasm]. Malate transport via diffusion (extracellular to periplasm), encoded by WP_011053867.1.
- Melibiose [extracellular space] <-> Melibiose [periplasm]. Melibiose transport via diffusion (extracellular to periplasm), encoded by WP_011053867.1.
- Methanol [extracellular space] <-> Methanol [periplasm]. Methanol transport via diffusion (extracellular to periplasm), encoded by WP_011053867.1.
- L-Methionine [extracellular space] <-> L-Methionine [periplasm]. L-methionine transport via diffusion (extracellular to periplasm), encoded by WP_011053867.1.
- Magnesium [extracellular space] <-> Magnesium [periplasm]. Magnesium (Mg+2) transport via diffusion (extracellular to periplasm), encoded by WP_011053867.1.
- Minocycline [extracellular space] <-> Minocycline [periplasm]. Minocycline transport via diffusion (extracellular to periplasm), encoded by WP_011053867.1.
- D-Mannitol [extracellular space] <-> D-Mannitol [periplasm]. Mannitol transport via diffusion (extracellular to periplasm), encoded by WP_011053867.1.
- Mn2+ [extracellular space] <-> Mn2+ [periplasm]. Manganese (Mn+2) transport via diffusion (extracellular to periplasm), encoded by WP_011053867.1.
- Nitrous oxide [extracellular space] <-> Nitrous oxide [periplasm]. Nitrious oxide transport via diffusion (extracellular to periplasm), encoded by WP_011053867.1.
- Nicotinate [extracellular space] <-> Nicotinate [periplasm]. Nicotinic acid transport via diffusion (extracellular to periplasm), encoded by WP_011053867.1.
- Sodium [extracellular space] <-> Sodium [periplasm]. Sodium transport via diffusion (extracellular to periplasm), encoded by WP_011053867.1.
- Ammonium [extracellular space] <-> Ammonium [periplasm]. Ammonia transport via diffusion (extracellular to periplasm), encoded by WP_011053867.1 (can also be spontaneous).
- Nickel [extracellular space] <-> Nickel [periplasm]. Nickel transport via diffusion (extracellular to periplasm), encoded by WP_011053867.1.
- NMN [extracellular space] <-> NMN [periplasm]. NMN transport via diffusion (extracellular to periplasm), encoded by WP_011053867.1.
- Nitrite [extracellular space] <-> Nitrite [periplasm]. Nitrite transport via diffusion (extracellular to periplasm), encoded by WP_011053867.1.
- Nitrate [extracellular space] <-> Nitrate [periplasm]. Nitrate transport via diffusion (extracellular to periplasm), encoded by WP_011053867.1.
- Nitric oxide [extracellular space] <-> Nitric oxide [periplasm]. Nitric oxide transport via diffusion (extracellular to periplasm), encoded by WP_011053867.1.
- O2 [extracellular space] <-> O2 [periplasm]. Oxygen transport via diffusion (extracellular to periplasm), encoded by WP_011053867.1.
- Ornithine [extracellular space] <-> Ornithine [periplasm]. Ornithine transport via diffusion (extracellular to periplasm), encoded by WP_011053867.1.
- Orotate [extracellular space] <-> Orotate [periplasm]. Orotate transport via diffusion (extracellular to periplasm), encoded by WP_011053867.1.
- Phenylacetaldehyde [extracellular space] <-> Phenylacetaldehyde [periplasm]. Phenethylacetaldehyde transport via diffusion (extracellular to periplasm), encoded by WP_011053867.1.
- L-Phenylalanine [extracellular space] <-> L-Phenylalanine [periplasm]. L-phenylalanine transport via diffusion (extracellular to periplasm), encoded by WP_011053867.1.
- Phosphate [extracellular space] <-> Phosphate [periplasm]. Phosphate transport via diffusion (extracellular to periplasm), encoded by WP_011053867.1.
- Propanal [extracellular space] <-> Propanal [periplasm]. Propanal transport via diffusion (extracellular to periplasm), encoded by WP_011053867.1.
- Propionate (n-C3:0) [extracellular space] <-> Propionate (n-C3:0) [periplasm]. Propionate transport via diffusion, encoded by WP_011053867.1.
- Phenylpropanoate [extracellular space] <-> Phenylpropanoate [periplasm]. 3-phenylpropionate transport via diffusion (extracellular to periplasm), encoded by WP_011053867.1.
- L-Prolinylglycine [extracellular space] <-> L-Prolinylglycine [periplasm]. L-Prolinylglycine transport via diffusion (extracellular to periplasm), encoded by WP_011053867.1.
- L-Proline [extracellular space] <-> L-Proline [periplasm]. L-proline transport via diffusion (extracellular to periplasm), encoded by WP_011053867.1.
- O-Phospho-L-serine [extracellular space] <-> O-Phospho-L-serine [periplasm]. Phospho-L-serine transport via diffusion (extracellular to periplasm), encoded by WP_011053867.1.
- Putrescine [extracellular space] <-> Putrescine [periplasm]. Putrescine transport via diffusion (extracellular to periplasm), encoded by WP_011053867.1.
- Pyruvate [extracellular space] <-> Pyruvate [periplasm]. Pyruvate transport via diffusion (extracellular to periplasm), encoded by WP_011053867.1.
- Quinate [extracellular space] <-> Quinate [periplasm]. Quinate transport via diffusion (extracellular to periplasm), encoded by WP_011053867.1.
- Alpha-D-Ribose 5-phosphate [extracellular space] <-> Alpha-D-Ribose 5-phosphate [periplasm]. Ribose 5-phosphate transport via diffusion (extracellular to periplasm), encoded by WP_011053867.1.
- Raffinose [extracellular space] <-> Raffinose [periplasm]. Raffinose transport transport via diffusion extracellular to periplasm, encoded by WP_011053867.1.
- D-Ribose [extracellular space] <-> D-Ribose [periplasm]. Ribose transport via diffusion (extracellular to periplasm), encoded by WP_011053867.1.
- L-Serine [extracellular space] <-> L-Serine [periplasm]. L-serine transport via diffusion (extracellular to periplasm), encoded by WP_011053867.1.
- Shikimate [extracellular space] <-> Shikimate [periplasm]. Shikimate transport via diffusion (extracellular to periplasm), encoded by WP_011053867.1.
- Sulfite [extracellular space] <-> Sulfite [periplasm]. Sulfite transport via diffusion (extracellular to periplasm), encoded by WP_011053867.1.
- Sulfate [extracellular space] <-> Sulfate [periplasm]. Sulfate transport via diffusion (extracellular to periplasm), encoded by WP_011053867.1.
- Spermidine [extracellular space] <-> Spermidine [periplasm]. Spermidine transport via diffusion (extracellular to periplasm), encoded by WP_011053867.1.
- Succinate [extracellular space] <-> Succinate [periplasm]. Succinate transport via diffusion (extracellular to periplasm), encoded by WP_011053867.1.
- Sucrose [extracellular space] <-> Sucrose [periplasm]. Sucrose transport transport via diffusion (extracellular to periplasm), encoded by WP_011053867.1.
- Sucrose [periplasm] -> Sucrose [cytosol]. Sucrose transport via permease, encoded by WP_044006065.1.
- D-tartrate [extracellular space] <-> D-tartrate [periplasm]. D-tartrate transport via diffusion (extracellular to periplasm), encoded by WP_011053867.1.
- L-tartrate [extracellular space] <-> L-tartrate [periplasm]. Tartrate transport via diffusion (extracellular to periplasm), encoded by WP_011053867.1.
- Thiocyanate [extracellular space] <-> Thiocyanate [periplasm]. Thiocyanate transport via diffusion (extracellular to periplasm), encoded by WP_011053867.1.
- Tetrathionate [extracellular space] <-> Tetrathionate [periplasm]. Tetrathionate transport via diffusion extracellular to periplasm, encoded by WP_011053867.1.
- Thymidine [extracellular space] <-> Thymidine [periplasm]. Thymidine transport via diffusion (extracellular to periplasm), encoded by WP_011053867.1.
- Thiamin [extracellular space] <-> Thiamin [periplasm]. Thiamine transport via diffusion (extracellular to periplasm), encoded by WP_011053867.1.
- L-Threonine O-3-phosphate [extracellular space] <-> L-Threonine O-3-phosphate [periplasm]. Phospho-L-threonine transport via diffusion (extracellular to periplasm), encoded by WP_011053867.1.
- L-Threonine [extracellular space] <-> L-Threonine [periplasm]. L-threonine transport via diffusion (extracellular to periplasm), encoded by WP_011053867.1.
- Thymine [extracellular space] <-> Thymine [periplasm]. Thymine transport via diffusion (extracellular to periplasm), encoded by WP_011053867.1.
- Trimethylamine N-oxide [extracellular space] <-> Trimethylamine N-oxide [periplasm]. Trimethylamine N-oxide transport via diffusion (extracellular to periplasm), encoded by WP_011053867.1.
- Trimethylamine [extracellular space] <-> Trimethylamine [periplasm]. Trimethylamine transport via diffusion (extracellular to periplasm), encoded by WP_011053867.1.
- Trehalose [extracellular space] <-> Trehalose [periplasm]. Trehalose transport via diffusion (extracellular to periplasm), encoded by WP_011053867.1.
- L-Tryptophan [extracellular space] <-> L-Tryptophan [periplasm]. L-tryptophan transport via diffusion (extracellular to periplasm), encoded by WP_011053867.1.
- Thiosulfate [extracellular space] <-> Thiosulfate [periplasm]. Thiosulfate transport via diffusion (extracellular to periplasm), encoded by WP_011053867.1.
- Tyramine [extracellular space] <-> Tyramine [periplasm]. Tyramine transport via diffusion (extracellular to periplasm), encoded by WP_011053867.1.
- Phosphotyrosine [extracellular space] <-> Phosphotyrosine [periplasm]. Phopho-L-tyrosine transport via diffusion (extracellular to periplasm), encoded by WP_011053867.1.
- L-Tyrosine [extracellular space] <-> L-Tyrosine [periplasm]. L-tyrosine transport via diffusion (extracellular to periplasm), encoded by WP_011053867.1.
- UDP-N-acetyl-D-glucosamine [extracellular space] <-> UDP-N-acetyl-D-glucosamine [periplasm]. UDP-N-acetyl-D-glucosamine transport via diffusion (extracellular to periplasm), encoded by WP_011053867.1.
- UDPgalactose [extracellular space] <-> UDPgalactose [periplasm]. UDPgalactose transport via diffusion (extracellular to periplasm), encoded by WP_011053867.1.
- UDP-D-glucuronate [extracellular space] <-> UDP-D-glucuronate [periplasm]. UDP-D-glucuronate transport via diffusion (extracellular to periplasm), encoded by WP_011053867.1.
- UDPglucose [extracellular space] <-> UDPglucose [periplasm]. UDPglucose transport via diffusion (extracellular to periplasm), encoded by WP_011053867.1.
- UMP [extracellular space] <-> UMP [periplasm]. UMP transport via diffusion (extracellular to periplasm), encoded by WP_011053867.1.
- Urea [extracellular space] <-> Urea [periplasm]. Urea transport via diffusion (extracellular to periplasm), encoded by WP_011053867.1.
- L-Valine [extracellular space] <-> L-Valine [periplasm]. L-valine transport via diffusion (extracellular to periplasm), encoded by WP_011053867.1.
- Xanthine [extracellular space] <-> Xanthine [periplasm]. Xanthine transport via diffusion (extracellular to periplasm), encoded by WP_011053867.1.
- Xanthosine 5'-phosphate [extracellular space] <-> Xanthosine 5'-phosphate [periplasm]. XMP transport via diffusion (extracellular to periplasm), encoded by WP_011053867.1.
- Xanthosine [extracellular space] <-> Xanthosine [periplasm]. Xanthosine transport via diffusion (extracellular to periplasm), encoded by WP_011053867.1.
- Zinc [extracellular space] <-> Zinc [periplasm]. Zinc (Zn+2) transport via diffusion (extracellular to periplasm), encoded by WP_011053867.1.

Genes: WP_011053867.1, WP_011053841.1, WP_044006065.1

Subsystem: Transport, Outer Membrane Porin